Glutathione metabolism in Methylobacterium symbioticum

Class: Sulfur metabolism. Proteins placed by automatic annotation (unreviewed entries).

Member: glutathione gamma-glutamate hydrolase (EC 3.4.19.13); gamma-glutamyltransferase (EC 2.3.2.2). Genes: ggt (MET9862_02122, A0A509EDI3)
  an S-substituted glutathione + H2O = an S-substituted L-cysteinylglycine + L-glutamate [RHEA:59468]
  an N-terminal (5-L-glutamyl)-[peptide] + an alpha-amino acid = 5-L-glutamyl amino acid + an N-terminal L-alpha-aminoacyl-[peptide] [RHEA:23904]
  glutathione + H2O = L-cysteinylglycine + L-glutamate [RHEA:28807]
